MapMan bin: Protein biosynthesis > ribosome biogenesis > large ribosomal subunit (LSU) > LSU processome > pre-60S ribosomal subunit nuclear assembly > PES-BOP1-WDR12 (PeBoW) complex > component BOP1
Species: Salvia bowleyana
Database: MapMan bin assignment (PLAZA 5.0)
Identifier: 17.1.2.2.1.10.2
Parent bin: Protein biosynthesis > ribosome biogenesis > large ribosomal subunit (LSU) > LSU processome > pre-60S ribosomal subunit nuclear assembly > PES-BOP1-WDR12 (PeBoW) complex

Genes assigned to this bin (4):
SalBow1G3184, SalBow8G0286, SalBow8G2435, SalBow8G3818
